Gluconeogenesis in Erysiphe necator

Class: Carbohydrate biosynthesis. Proteins placed by automatic annotation (unreviewed entries).

Member: triose-phosphate isomerase (EC 5.3.1.1). Genes: EV44_g4684 (A0A0B1NYS0)
  D-glyceraldehyde 3-phosphate = dihydroxyacetone phosphate [RHEA:18585]
Member: phosphoenolpyruvate carboxykinase (ATP) (EC 4.1.1.49). Genes: EV44_g6488 (A0A0B1P1I5)
  oxaloacetate + ATP = phosphoenolpyruvate + ADP + CO2 [RHEA:18617]
Member: pyruvate carboxylase (EC 6.4.1.1). Genes: EV44_g4883 (A0A0B1P607)
  hydrogencarbonate + pyruvate + ATP = oxaloacetate + ADP + phosphate + H(+) [RHEA:20844]
